Organism: Beta vulgaris subsp. vulgaris
Source: MapMan bin assignment (MapMan store resource 534)

Exocyst-associated SCD complex (5):
bv4_082940_nkeq, bv5_110800_fzza, bv5_110810_tukg, bv5_113280_khyf, bv6_149810_hkhk

Regulatory protein (3):
bv5_107390_ojrp, bv8_199530_hdrr, bv9_208840_wxsg

Regulatory protein (1):
bv6_129650_nkge

MapMan bin: Vesicle trafficking > exocytic trafficking > exocytosis regulation
Identifier: 22.4.2
Parent bin: Vesicle trafficking > exocytic trafficking
Child terms with annotated genes: Vesicle trafficking > exocytic trafficking > exocytosis regulation > Exocyst-associated SCD complex (5); Vesicle trafficking > exocytic trafficking > exocytosis regulation > regulatory protein (SCAMP) (3); Vesicle trafficking > exocytic trafficking > exocytosis regulation > regulatory protein (NERD1) (1)
